Glycine biosynthesis in Streptomyces finlayi

Class: Amino-acid biosynthesis. Proteins placed by automatic annotation (unreviewed entries).

Sub-pathway: glycine from L-serine
Step 1 of 1: glycine hydroxymethyltransferase (EC 2.1.2.1). Genes: glyA (F0344_09455, A0A7G7BHJ3), glyA (F0344_09970, A0A7G7BHT5)
  (6R)-5,10-methylene-5,6,7,8-tetrahydrofolate + glycine + H2O = (6S)-5,6,7,8-tetrahydrofolate + L-serine [RHEA:15481]
